One subsystem of Gut microbiome atlas model msp_1711, a genome-scale metabolic model of unclassified Roseburia (metagenomic species pangenome msp_1711): 6 reactions.
The model file names no subsystems; reactions are grouped by the subsystem or pathway that their identifiers have in BiGG, VMH, KEGG or MetaCyc, so a group may be only a fragment of its pathway.

reaction | equation | compartment | EC | gene rule | PMID
Citrate oxaloacetate-lyase ((pro-3S)-CH2COO- -> acetyl-CoA) | H2O + Acetyl-CoA + Oxaloacetate → CoA + H+ + Citrate | cytosol | 2.3.3.1, 2.3.3.3, 4.1.3.7 | - | -
citrate hydro-lyase | Citrate ⇌ H2O + cis-Aconitate | cytosol | 4.2.1.3, 4.2.1.4 | - | -
isocitrate hydro-lyase | Isocitrate ⇌ H2O + cis-Aconitate | cytosol | 4.2.1.3 | - | -
(S)-Malate hydro-lyase | L-Malate ⇌ H2O + Fumarate | cytosol | 4.2.1.2 | - | -
Succinate:ubiquinone oxidoreductase | Succinate + Q ⇌ Fumarate + QH2 | cytosol | 1.3.5.1 | - | -
2-oxoglutarate:ferredoxin oxidoreductase (decarboxylating) | CoA + 2-Oxoglutarate + 2 Oxidizedferredoxin → CO2 + 2 H+ + Succinyl-CoA + 2 Reducedferredoxin | cytosol | 1.2.7.3 | - | -

Subsystem: Citrate cycle (TCA cycle)